Pyrimidine metabolism in Erwinia carotovora subsp. atroseptica (strain SCRI 1043 / ATCC BAA-672)
Subsystem of Path2Models BMID000000140980, a genome-scale metabolic model of Erwinia carotovora subsp. atroseptica (strain SCRI 1043 / ATCC BAA-672). It holds 83 reactions and 87 genes.
The model assigns no subsystems; reactions are grouped by the KEGG pathway of their KEGG reaction, so a group may be only a fragment of its pathway. Arrows are two-way because the pipeline did not curate directions.

reaction | equation | compartment | EC | gene rule | PMID
ATP:UMP phosphotransferase | UDP + ADP <-> ATP + UMP(2-) | intracellular | 2.7.4.14, 2.7.4.22, 2.7.4.25, 2.7.4.4 | ECA1033 or ECA2592 or MetaCyc_GJNB_1064_MONOMER or MetaCyc_GJNB_2635_MONOMER | -
UMP:diphosphate phospho-alpha-D-ribosyltransferase | uracil + 5-phosphoribosyl diphosphate <-> diphosphate(3-) + UMP(2-) | intracellular | 2.4.2.9 | ECA1255 or MetaCyc_GJNB_1286_MONOMER | -
Orotidine-5'-phosphate:diphosphate phospho-alpha-D-ribosyl-transferase | orotate + 5-phosphoribosyl diphosphate <-> diphosphate(3-) + orotidine 5'-phosphate(3-) | intracellular | 2.4.2.10 | ECA0141 or MetaCyc_GJNB_143_MONOMER | -
orotidine-5'-phosphate carboxy-lyase (UMP-forming) | H(+) + orotidine 5'-phosphate(3-) <-> CO(2) + UMP(2-) | intracellular | 4.1.1.23 | ECA1957 or MetaCyc_GJNB_1997_MONOMER | -
N-Carbamoyl-beta-alanine amidohydrolase | 2 H(+) + H2O + N-carbamoyl-beta-alaninate <-> CO(2) + beta-alanine zwitterion + NH4(+) | intracellular | 3.5.1.6 | MetaCyc_GJNB_4369_MONOMER | -
CTP aminohydrolase | H(+) + H2O + CTP(3-) <-> UTP (3-) + NH4(+) | intracellular | 3.5.4.13 | ECA1412 | -
UTP:ammonia ligase (ADP-forming) | 2 H(+) + CTP(3-) + ADP + phosphate <-> UTP (3-) + NH4(+) + ATP | intracellular | 6.3.4.2 | ECA3567 | -
Cytidine aminohydrolase | H(+) + H2O + cytidine <-> NH4(+) + uridine | intracellular | 3.5.4.5 | ECA2830 or MetaCyc_GJNB_2874_MONOMER | -
dCTP aminohydrolase | H(+) + H2O + dCTP(3-) <-> NH4(+) + dUTP(3-) | intracellular | 3.5.4.13, 3.5.4.14 | ECA1412 or MetaCyc_GJNB_1452_MONOMER | -
dUTP:uridine 5'-phosphotransferase | 2 H(+) + dUDP + UMP(2-) <-> uridine + dUTP(3-) | intracellular | 2.7.1.48 | ECA1411 | -
dUTP:cytidine 5'-phosphotransferase | 2 H(+) + CMP + dUDP <-> cytidine + dUTP(3-) | intracellular | 2.7.1.48 | ECA1411 | -
ATP:cytidine 5'-phosphotransferase | H(+) + CMP + ADP <-> ATP + cytidine | intracellular | 2.7.1.-, 2.7.1.48, 2.7.1.76 | ECA1411 | -
UTP:cytidine 5'-phosphotransferase | 2 H(+) + UDP + CMP <-> UTP (3-) + cytidine | intracellular | 2.7.1.48 | ECA1411 | -
GTP:cytidine 5'-phosphotransferase | H(+) + cytidine + GTP <-> H(+) + GDP(2-) + CMP | intracellular | 2.7.1.-, 2.7.1.48 | ECA1411 | -
GTP:uridine 5'-phosphotransferase | H(+) + uridine + GTP <-> H(+) + GDP(2-) + UMP(2-) | intracellular | 2.7.1.48 | ECA1411 or MetaCyc_GJNB_1451_MONOMER | -
ATP:uridine 5'-phosphotransferase | H(+) + ADP + UMP(2-) <-> uridine + ATP | intracellular | 2.7.1.48 | ECA1411 or MetaCyc_GJNB_1451_MONOMER | -
UTP:uridine 5'-phosphotransferase | 2 H(+) + UDP + UMP(2-) <-> UTP (3-) + uridine | intracellular | 2.7.1.48 | ECA1411 | -
ITP:uridine 5'-phosphotransferase | 2 H(+) + UMP(2-) + IDP <-> uridine + ITP(3-) | intracellular | 2.7.1.48 | ECA1411 | -
ITP:cytidine 5'-phosphotransferase | 2 H(+) + CMP + IDP <-> cytidine + ITP(3-) | intracellular | 2.7.1.48 | ECA1411 | -
dATP:cytidine 5'-phosphotransferase | H(+) + CMP + dADP <-> dATP + cytidine | intracellular | 2.7.1.48 | ECA1411 | -
dGTP:cytidine 5'-phosphotransferase | 2 H(+) + CMP + dGDP <-> cytidine + dGTP(3-) | intracellular | 2.7.1.48 | ECA1411 | -
dTTP:cytidine 5'-phosphotransferase | 2 H(+) + dTDP + CMP <-> cytidine + dTTP(3-) | intracellular | 2.7.1.48 | ECA1411 | -
dCTP:cytidine 5'-phosphotransferase | 2 H(+) + CMP + dCDP <-> cytidine + dCTP(3-) | intracellular | 2.7.1.48 | ECA1411 | -
Cytidine-5'-monophosphate phosphohydrolase | H2O + CMP <-> cytidine + phosphate | intracellular | 3.1.3.1, 3.1.3.2, 3.1.3.5 | ECA1184 or ECA3034 | -
dCTP:uridine 5'-phosphotransferase | 2 H(+) + dCDP + UMP(2-) <-> uridine + dCTP(3-) | intracellular | 2.7.1.48 | ECA1411 | -
2'-Deoxyuridine 5'-triphosphate:oxydized-thioredoxin 2'-oxidoreductase | thioredoxin + CTP(3-) <-> thioredoxin disulfide + H2O + dCTP(3-) | intracellular | 1.17.4.2 | ECA0375 | -
ATP:dCDP phosphotransferase | H(+) + ATP + dCDP <-> dCTP(3-) + ADP | intracellular | 2.7.4.6 | ECA3224 or MetaCyc_GJNB_3274_MONOMER | -
Deoxycytidine triphosphate:DNA deoxynucleotidyltransferase (DNA-directed) | diphosphate(3-) + DNA <-> dCTP(3-) + DNA | intracellular | 2.7.7.7 | ECA0021 or ECA0403 or ECA0734 or ECA1046 or ECA1176 or ECA1307 or ECA1803 or ECA2475 or ECA3339 or ECA4440 | -
deoxythymidine triphosphate:DNA deoxynucleotidyltransferase (DNA-directed) | diphosphate(3-) + DNA <-> dTTP(3-) + DNA | intracellular | 2.7.7.7 | ECA0021 or ECA0403 or ECA0734 or ECA1046 or ECA1176 or ECA1307 or ECA1803 or ECA2475 or ECA3339 or ECA4440 | -
dTTP:uridine 5'-phosphotransferase | 2 H(+) + dTDP + UMP(2-) <-> uridine + dTTP(3-) | intracellular | 2.7.1.48 | ECA1411 | -
ATP:dTDP phosphotransferase | H(+) + dTDP + ATP <-> dTTP(3-) + ADP | intracellular | 2.7.4.6 | ECA3224 or MetaCyc_GJNB_3274_MONOMER | -
dATP:uridine 5'-phosphotransferase | H(+) + dADP + UMP(2-) <-> dATP + uridine | intracellular | 2.7.1.48 | ECA1411 | -
dGTP:uridine 5'-phosphotransferase | 2 H(+) + dGDP + UMP(2-) <-> uridine + dGTP(3-) | intracellular | 2.7.1.48 | ECA1411 | -
Uridine 5'-monophosphate phosphohydrolase | H2O + UMP(2-) <-> uridine + phosphate | intracellular | 3.1.3.1, 3.1.3.2, 3.1.3.25, 3.1.3.31, 3.1.3.5, 3.1.4.16 | ECA1184 or ECA3034 | -
Uridine:phosphate alpha-D-ribosyltransferase | uridine + phosphate <-> uracil + alpha-D-ribose 1-phosphate(2-) | intracellular | 2.4.2.2, 2.4.2.3 | ECA0185 or MetaCyc_GJNB_186_MONOMER | -
deoxyuridine:orthophosphate 2-deoxy-D-ribosyltransferase | 2'-deoxyuridine + phosphate <-> uracil + 2-deoxy-alpha-D-ribose 1-phosphate(2-) | intracellular | 2.4.2.1, 2.4.2.2, 2.4.2.23, 2.4.2.4 | ECA0730 or ECA0728 or MetaCyc_GJNB_749_MONOMER | -
thymidine:phosphate deoxy-alpha-D-ribosyltransferase | thymidine + phosphate <-> thymine + 2-deoxy-alpha-D-ribose 1-phosphate(2-) | intracellular | 2.4.2.2, 2.4.2.4 | ECA0728 or MetaCyc_GJNB_749_MONOMER | -
5,6-Dihydrothymine:NADP+ oxidoreductase | H(+) + thymine + NADPH <-> NADP(+) + 5,6-dihydrothymine | intracellular | 1.3.1.2 | - | -
5,6-Dihydrothymine amidohydrolase | H2O + 5,6-dihydrothymine <-> H(+) + 3-ureido-isobutyrate | intracellular | 3.5.2.2 | MetaCyc_GJNB_2682_MONOMER | -
NADPH:oxidized-thioredoxin oxidoreductase | H(+) + thioredoxin disulfide + NADPH <-> thioredoxin + NADP(+) | intracellular | 1.6.4.5, 1.8.1.9 | ECA2649 or MetaCyc_GJNB_2692_MONOMER | -
3-hydroxypropionate:NADP+ oxidoreductase | H(+) + 3-oxopropanoate + NADPH <-> NADP(+) + 3-hydroxypropanoate | intracellular | 1.1.1.-, 1.1.1.298 | ECA2252 | -
5,6-Dihydrouracil:NADP+ oxidoreductase | H(+) + uracil + NADPH <-> NADP(+) + 5,6-dihydrouracil | intracellular | 1.3.1.1, 1.3.1.2 | - | -
5,6-Dihydrouracil amidohydrolase | H2O + 5,6-dihydrouracil <-> H(+) + N-carbamoyl-beta-alaninate | intracellular | 3.5.2.2 | MetaCyc_GJNB_2682_MONOMER | -
2'-Deoxyuridine 5'-diphosphate:oxidized-thioredoxin 2'-oxidoreductase | thioredoxin + UDP <-> thioredoxin disulfide + H2O + dUDP | intracellular | 1.17.4.1 | ECA1198 or ECA1199 or ECA3337 or ECA3338 or MetaCyc_GJNB_1229_MONOMER or MetaCyc_GJNB_1230_MONOMER or MetaCyc_GJNB_3393_MONOMER or MetaCyc_GJNB_3394_MONOMER | -
ATP:dUDP phosphotransferase | H(+) + ATP + dUDP <-> dUTP(3-) + ADP | intracellular | 2.7.4.6 | ECA3224 | -
2'-Deoxyuridine 5'-triphosphate:oxydized-thioredoxin 2'-oxidoreductase | thioredoxin disulfide + H2O + dUTP(3-) <-> UTP (3-) + thioredoxin | intracellular | 1.17.4.2 | ECA0375 | -
2'-Deoxycytidine diphosphate:oxidized-thioredoxin 2'-oxidoreductase | thioredoxin + CDP <-> thioredoxin disulfide + H2O + dCDP | intracellular | 1.17.4.1 | ECA1198 or ECA1199 or ECA3337 or ECA3338 | -
ATP:dCMP phosphotransferase | dCDP + ADP <-> dCMP(2-) + ATP | intracellular | 2.7.4.14, 2.7.4.25, 2.7.4.- | ECA2592 or MetaCyc_GJNB_2635_MONOMER | -
2'-Deoxycytidine 5'-monophosphate phosphohydrolase | H2O + dCMP(2-) <-> 2'-deoxycytidine + phosphate | intracellular | 3.1.3.-, 3.1.3.5 | ECA1184 or ECA3034 | -
Deoxycytidine aminohydrolase | H(+) + H2O + 2'-deoxycytidine <-> NH4(+) + 2'-deoxyuridine | intracellular | 3.5.4.14, 3.5.4.5 | ECA2830 or MetaCyc_GJNB_2874_MONOMER | -
ATP:deoxyuridine 5'-phosphotransferase | H(+) + dUMP + ADP <-> ATP + 2'-deoxyuridine | intracellular | 2.7.1.21, 2.7.1.76 | ECA2327 or MetaCyc_GJNB_2370_MONOMER | -
dCMP aminohydrolase | H(+) + H2O + dCMP(2-) <-> NH4(+) + dUMP | intracellular | 3.5.4.12, 3.5.4.14 | MetaCyc_GJNB_131_MONOMER | -
dUTP nucleotidohydrolase | H2O + dUTP(3-) <-> H(+) + diphosphate(3-) + dUMP | intracellular | 3.6.1.19, 3.6.1.23 | ECA0143 or ECA3631 or MetaCyc_GJNB_145_MONOMER | -
ATP:dUMP phosphotransferase | dUDP + ADP <-> dUMP + ATP | intracellular | 2.7.4.14, 2.7.4.22, 2.7.4.25, 2.7.4.4, 2.7.4.9, 2.7.4.- | ECA1802 | -
5,10-Methylenetetrahydrofolate:dUMP C-methyltransferase | (6R)-5,10-methylenetetrahydrofolate + dUMP <-> dTMP + dihydrofolate(2-) | intracellular | 2.1.1.45 | ECA0988 or MetaCyc_GJNB_1013_MONOMER | -
ATP:dTMP phosphotransferase | dTDP + ADP <-> dTMP + ATP | intracellular | 2.7.4.12, 2.7.4.9 | ECA1802 or MetaCyc_GJNB_1842_MONOMER | -
Thymidylate 5'-phosphohydrolase | H2O + dTMP <-> thymidine + phosphate | intracellular | 3.1.3.35, 3.1.3.5 | ECA1184 or ECA3034 | -
ATP:thymidine 5'-phosphotransferase | H(+) + dTMP + ADP <-> ATP + thymidine | intracellular | 2.7.1.21 | ECA2327 or MetaCyc_GJNB_2370_MONOMER | -
UTP:RNA uridylyltransferase | diphosphate(3-) + A 3'-phosphopolynucleotide <-> UTP (3-) + A 3'-phosphopolynucleotide | intracellular | 2.7.7.48, 2.7.7.52, 2.7.7.6 | ECA0039 or ECA0223 or ECA0224 or ECA4006 | -
polyribonucleotide:phosphate uridylyltransferase | UDP + A 3'-phosphopolynucleotide <-> A 3'-phosphopolynucleotide + phosphate | intracellular | 2.7.7.8 | ECA0716 | -
CTP:RNA cytidylyltransferase (DNA-directed) | A 3'-phosphopolynucleotide + CTP(3-) <-> diphosphate(3-) + A 3'-phosphopolynucleotide | intracellular | 2.7.7.48, 2.7.7.6 | ECA0039 or ECA0223 or ECA0224 or ECA4006 | -
polyribonucleotide:phosphate cytidylyltransferase | CDP + A 3'-phosphopolynucleotide <-> A 3'-phosphopolynucleotide + phosphate | intracellular | 2.7.7.8 | ECA0716 | -
Uridine triphosphate pyrophosphohydrolase | H(+) + diphosphate(3-) + UMP(2-) <-> UTP (3-) + H2O | intracellular | 3.1.3.31, 3.1.4.1, 3.6.1.19, 3.6.1.23, 3.6.1.8, 3.6.1.9 | ECA3568 or ECA3631 | -
ATP:UDP phosphotransferase | H(+) + UDP + ATP <-> UTP (3-) + ADP | intracellular | 2.7.4.6 | ECA3224 or MetaCyc_GJNB_3274_MONOMER | -
UTP:L-glutamine amido-ligase (ADP-forming) | 2 H(+) + CTP(3-) + ADP + L-glutamate + phosphate <-> UTP (3-) + H2O + ATP + L-glutamine zwitterion | intracellular | 6.3.4.2 | ECA3567 or MetaCyc_GJNB_3641_MONOMER | -
hydrogen-carbonate:L-glutamine amido-ligase (ADP-forming, carbamate-phosphorylating) | H2O + 2 ATP + L-glutamine zwitterion + bicarbonate <-> 2 H(+) + carbamoyl phosphate(2-) + 2 ADP + L-glutamate + phosphate | intracellular | 6.3.5.5 | ECA3870 or ECA3871 or MetaCyc_GJNB_3946_MONOMER or MetaCyc_GJNB_3947_MONOMER | -
carbamoyl-phosphate:L-aspartate carbamoyltransferase | H(+) + N-carbamoyl-L-aspartate(2-) + phosphate <-> carbamoyl phosphate(2-) + L-aspartate(1-) | intracellular | 2.1.3.2 | ECA0381 or ECA0382 or MetaCyc_GJNB_398_MONOMER or MetaCyc_GJNB_399_MONOMER | -
CTP diphosphohydrolase (diphosphate-forming) | H2O + CTP(3-) <-> H(+) + diphosphate(3-) + CMP | intracellular | 3.6.1.-, 3.6.1.19, 3.6.1.8 | ECA3568 | -
Cytosine aminohydrolase | H(+) + H2O + cytosine <-> NH4(+) + uracil | intracellular | 3.5.4.1 | - | -
uracil,FMNH2:oxygen oxidoreductase (uracil hydroxylating, ring-opening) | H(+) + (Z)-3-ureidoacrylate peracid + flavin mononucleotide <-> uracil + FMNH2 + dioxygen | intracellular | 1.14.99.46 | ECA2159 | -
uracil hydro-lyase (adding D-ribose 5-phosphate;pseudouridine-5'-phosphate-forming) | H2O + pseudouridine 5'-phosphate(2-) <-> uracil + D-ribose 5-phosphate | intracellular | 3.2.-.-, 4.2.1.70 | MetaCyc_GJNB_734_MONOMER or MetaCyc_GJNB_1830_MONOMER or MetaCyc_GJNB_2785_MONOMER or MetaCyc_GJNB_3409_MONOMER or MetaCyc_GJNB_3930_MONOMER | -
dCDP nucleotidohydrolase | H2O + dCDP <-> H(+) + dCMP(2-) + phosphate | intracellular | 3.6.1.12, 3.6.1.15, 3.6.1.19, 3.6.1.6, 3.6.1.9 | ECA2592 | -
UDP-glucose glucophosphohydrolase | H2O + UDP-D-glucose(2-) <-> 2 H(+) + UMP(2-) + alpha-D-glucose 1-phosphate(2-) | intracellular | 3.6.1.45, 3.6.1.8, 3.6.1.9 | ECA3568 | -
(S)-dihydroorotate:fumarate oxidoreductase | orotate + succinate(2-) <-> (S)-dihydroorotate + fumarate(2-) | intracellular | 1.3.98.1 | ECA2538 or MetaCyc_GJNB_2581_MONOMER | -
(S)-dihydroorotate amidohydrolase | H2O + (S)-dihydroorotate <-> H(+) + N-carbamoyl-L-aspartate(2-) | intracellular | 3.5.2.3 | ECA1787 or MetaCyc_GJNB_1826_MONOMER | -
(S)-dihydroorotate:quinone oxidoreductase | orotate + a quinol <-> a quinone + (S)-dihydroorotate | intracellular | 1.3.5.2 | ECA2538 | -
(S)-dihydroorotate:NAD+ oxidoreductase | H(+) + NADH(2-) + orotate <-> (S)-dihydroorotate + NAD(+) | intracellular | 1.3.1.14, 1.3.3.2, 1.3.99.11 | ECA2538 or MetaCyc_GJNB_2581_MONOMER | -
2',3'-Cyclic UMP 3'-nucleotidohydrolase | H2O + 2',3'-cyclic UMP <-> H(+) + 3'-UMP | intracellular | 3.1.4.16 | ECA0053 or ECA3602 | -
2',3'-Cyclic CMP 3'-nucleotidohydrolase | H2O + 2',3'-cyclic CMP <-> H(+) + 3'-CMP | intracellular | 3.1.4.16 | ECA0053 or ECA3602 | -
ATP:pseudouridine 5'-phosphotransferase | H(+) + pseudouridine 5'-phosphate(2-) + ADP <-> ATP + pseudouridine | intracellular | 2.7.1.83 | - | -
ATP:CDP phosphotransferase | H(+) + CDP + ATP <-> CTP(3-) + ADP | intracellular | 2.7.4.3, 2.7.4.6 | ECA3224 or MetaCyc_GJNB_3274_MONOMER | -
CTP phosphohydrolase | H2O + CTP(3-) <-> H(+) + CDP + phosphate | intracellular | 3.1.3.2, 3.1.3.8, 3.1.4.16, 3.1.4.37, 3.6.1.15, 3.6.1.28, 3.6.1.3, 3.6.1.5, 3.6.1.6, 3.6.1.9, 3.6.3.44, 3.6.4.1, 3.6.4.12, 3.6.4.13, 3.6.4.2, 3.6.4.8, 3.6.4.9 | - | -
ATP:CMP phosphotransferase | CDP + ADP <-> ATP + CMP | intracellular | 2.7.4.14, 2.7.4.25, 2.7.4.3 | ECA2592 or MetaCyc_GJNB_2635_MONOMER | -

Genes: ECA1198, ECA1199, ECA3337, ECA3338, MetaCyc_GJNB_1229_MONOMER, MetaCyc_GJNB_1230_MONOMER, MetaCyc_GJNB_3393_MONOMER, MetaCyc_GJNB_3394_MONOMER, ECA1033, ECA2592, MetaCyc_GJNB_1064_MONOMER, MetaCyc_GJNB_2635_MONOMER, ECA3870, ECA3871, MetaCyc_GJNB_3946_MONOMER, MetaCyc_GJNB_3947_MONOMER, ECA0381, ECA0382, MetaCyc_GJNB_398_MONOMER, MetaCyc_GJNB_399_MONOMER, ECA1787, MetaCyc_GJNB_1826_MONOMER, ECA2538, MetaCyc_GJNB_2581_MONOMER, ECA0141, MetaCyc_GJNB_143_MONOMER, ECA0716, ECA0039, ECA0223, ECA0224, ECA4006, ECA3224, MetaCyc_GJNB_3274_MONOMER, ECA1412, ECA3567, MetaCyc_GJNB_3641_MONOMER, ECA1255, MetaCyc_GJNB_1286_MONOMER, ECA1411, MetaCyc_GJNB_1451_MONOMER, ECA1184, ECA3034, ECA0185, MetaCyc_GJNB_186_MONOMER, ECA2830, MetaCyc_GJNB_2874_MONOMER, ECA2649, MetaCyc_GJNB_2692_MONOMER, ECA0375, MetaCyc_GJNB_1452_MONOMER, ECA0021, ECA0403, ECA0734, ECA1046, ECA1176, ECA1307, ECA1803, ECA2475, ECA3339, ECA4440, ECA0143, ECA3631, MetaCyc_GJNB_145_MONOMER, ECA1802, ECA2327, MetaCyc_GJNB_2370_MONOMER, ECA0730, ECA0728, MetaCyc_GJNB_749_MONOMER, ECA0988, MetaCyc_GJNB_1013_MONOMER, MetaCyc_GJNB_1842_MONOMER, ECA1957, MetaCyc_GJNB_1997_MONOMER, ECA3568, ECA0053, ECA3602, ECA2159, ECA2252, MetaCyc_GJNB_4369_MONOMER, MetaCyc_GJNB_131_MONOMER, MetaCyc_GJNB_2682_MONOMER, MetaCyc_GJNB_734_MONOMER, MetaCyc_GJNB_1830_MONOMER, MetaCyc_GJNB_2785_MONOMER, MetaCyc_GJNB_3409_MONOMER, MetaCyc_GJNB_3930_MONOMER